Pathway: Phenylalanine metabolism - Streptomyces albireticuli
KEGG pathway salj00360
Organism: Streptomyces albireticuli (Prokaryotes > Bacteria > Actinomycetota > Streptomyces)
Genes are placed on KEGG's reference pathway by orthology. The organism may not use every step.
Class: Metabolism > Amino acid metabolism

Phenylacetate degradation, phenylaxetate => acetyl-CoA/succinyl-CoA (module M00878, partly present)
Step 1: Phenylacetic acid => Phenylacetyl-CoA. ATP + Phenylacetic acid + CoA <=> AMP + Diphosphate + Phenylacetyl-CoA (R02539, EC 6.2.1.30). Catalysed by phenylacetate-CoA ligase: paaK (SMD11_5899).
Step 2: Phenylacetyl-CoA => 2-(1,2-Epoxy-1,2-dihydrophenyl)acetyl-CoA. Phenylacetyl-CoA + Oxygen + NADPH + H+ <=> 2-(1,2-Epoxy-1,2-dihydrophenyl)acetyl-CoA + H2O + NADP+ (R09838, EC 1.14.13.149). Catalysed by ring-1,2-phenylacetyl-CoA epoxidase subunit PaaA: paaA (SMD11_3484); ring-1,2-phenylacetyl-CoA epoxidase subunit PaaB: paaB (SMD11_3483); ring-1,2-phenylacetyl-CoA epoxidase subunit PaaC: paaC (SMD11_3482); ring-1,2-phenylacetyl-CoA epoxidase subunit PaaD: paaD (SMD11_3481); ring-1,2-phenylacetyl-CoA epoxidase subunit PaaE: paaE (SMD11_3480).
Step 3: 2-(1,2-Epoxy-1,2-dihydrophenyl)acetyl-CoA <=> 2-Oxepin-2(3H)-ylideneacetyl-CoA (R09837, EC 5.3.3.18). Catalysed by 2-(1,2-epoxy-1,2-dihydrophenyl)acetyl-CoA isomerase: paaG (SMD11_2418), paaG (SMD11_3929).
Step 4: 2-Oxepin-2(3H)-ylideneacetyl-CoA => 3-Oxo-5,6-dehydrosuberyl-CoA semialdehyde. Reaction R09836. No gene is listed for this step.
Step 5: 3-Oxo-5,6-dehydrosuberyl-CoA semialdehyde => 3-Oxo-5,6-dehydrosuberyl-CoA. Reaction R09820. No gene is listed for this step.
Step 6: 3-Oxo-5,6-dehydrosuberyl-CoA => 5-Carboxy-2-pentenoyl-CoA. 3-Oxo-5,6-dehydrosuberyl-CoA + CoA <=> 5-Carboxy-2-pentenoyl-CoA + Acetyl-CoA (R09839, EC 2.3.1.223). Catalysed by 2-(1,2-epoxy-1,2-dihydrophenyl)acetyl-CoA isomerase: paaG.
Step 7: 5-Carboxy-2-pentenoyl-CoA => (3S)-3-Hydroxyadipyl-CoA. 5-Carboxy-2-pentenoyl-CoA + H2O <=> (3S)-3-Hydroxyadipyl-CoA (R06942, EC 4.2.1.17). Catalysed by enoyl-CoA hydratase: SMD11_2115, paaF (SMD11_6375).
Step 8: (3S)-3-Hydroxyadipyl-CoA => 3-Oxoadipyl-CoA. (3S)-3-Hydroxyadipyl-CoA + NAD+ <=> 3-Oxoadipyl-CoA + NADH + H+ (R06941, EC 1.1.1.157). Catalysed by 3-hydroxybutyryl-CoA dehydrogenase: paaH (SMD11_1336), paaH (SMD11_2196), paaH (SMD11_3489), paaH (SMD11_5426), paaH (SMD11_6364).
Step 9: 3-Oxoadipyl-CoA => Succinyl-CoA. Reaction R00829. No gene is listed for this step.

Further reactions
* trans-Cinnamate => cis-3-(3-Carboxyethenyl)-3,5-cyclohexadiene-1,2-diol. trans-Cinnamate + Oxygen + NADH + H+ <=> cis-3-(3-Carboxyethenyl)-3,5-cyclohexadiene-1,2-diol + NAD+ (R06783, EC 1.14.12.19). Catalysed by 3-phenylpropionate/trans-cinnamate dioxygenase ferredoxin reductase component: SMD11_4667, SMD11_4947; 3-phenylpropionate/trans-cinnamate dioxygenase ferredoxin component: hcaC (SMD11_5111).
* Phenylpropanoate => cis-3-(Carboxy-ethyl)-3,5-cyclo-hexadiene-1,2-diol. Phenylpropanoate + Oxygen + NADH + H+ <=> cis-3-(Carboxy-ethyl)-3,5-cyclo-hexadiene-1,2-diol + NAD+ (R06782, EC 1.14.12.19). Catalysed by 3-phenylpropionate/trans-cinnamate dioxygenase ferredoxin reductase component: SMD11_4667, SMD11_4947; 3-phenylpropionate/trans-cinnamate dioxygenase ferredoxin component: hcaC.
* Phenylpyruvate <=> L-Phenylalanine. L-Phenylalanine + 2-Oxoglutarate <=> Phenylpyruvate + L-Glutamate (R00694, EC 2.6.1.1, 2.6.1.9). Catalysed by aspartate aminotransferase: SMD11_3815; histidinol-phosphate aminotransferase: hisC (SMD11_3374), hisC (SMD11_5002), hisC (SMD11_5138).
* Phenylpyruvate => 2-Hydroxyphenylacetate. Phenylpyruvate + Oxygen <=> 2-Hydroxyphenylacetate + CO2 (R01372, EC 1.13.11.27). Catalysed by 4-hydroxyphenylpyruvate dioxygenase: SMD11_4283.
* Phenylacetaldehyde <=> Phenylacetic acid. Phenylacetaldehyde + NAD+ + H2O <=> Phenylacetic acid + NADH + H+ (R02536, EC 1.2.1.39). Catalysed by phenylacetaldehyde dehydrogenase: SMD11_3923, feaB (SMD11_4129).
* 2-Phenylacetamide => Phenylacetic acid. 2-Phenylacetamide + H2O <=> Phenylacetic acid + Ammonia (R02540, EC 3.5.1.4). Catalysed by amidase: SMD11_2631, SMD11_5318, SMD11_6610.
* L-Phenylalanine => L-Tyrosine. Tetrahydrobiopterin + L-Phenylalanine + Oxygen <=> Dihydrobiopterin + L-Tyrosine + H2O (R01795, EC 1.14.16.1). Catalysed by phenylalanine-4-hydroxylase: SMD11_3172.
